Pathway: Sulfur metabolism - Mycolicibacterium parafortuitum
KEGG pathway mpat00920
Organism: Mycolicibacterium parafortuitum (Prokaryotes > Bacteria > Actinomycetota > Mycolicibacterium)
Derived from the reference map by orthology, which does not show that the pathway is active here.
Only part of this genome's gene assignments is listed here.
Class: Metabolism > Energy metabolism

## Assimilatory sulfate reduction, sulfate => H2S (module M00176, complete in this genome)
Step 1: Sulfate <=> Adenylyl sulfate. ATP + Sulfate <=> Diphosphate + Adenylyl sulfate (R00529, EC 2.7.7.4). Catalysed by bifunctional enzyme CysN/CysC: cysNC_1 (MPNTM1_00827), cysNC_2 (MPNTM1_02837); sulfate adenylyltransferase subunit 2: cysD_1 (MPNTM1_00826), cysD_2 (MPNTM1_02836).
Step 2: Adenylyl sulfate => 3'-Phosphoadenylyl sulfate. ATP + Adenylyl sulfate <=> ADP + 3'-Phosphoadenylyl sulfate (R00509, EC 2.7.1.25). Catalysed by bifunctional enzyme CysN/CysC: cysNC_1, cysNC_2.
Step 3: 3'-Phosphoadenylyl sulfate => Sulfite. Thioredoxin + 3'-Phosphoadenylyl sulfate <=> Thioredoxin disulfide + Sulfite + Adenosine 3',5'-bisphosphate (R02021, EC 1.8.4.8). Catalysed by phosphoadenosine phosphosulfate reductase: cysH (MPNTM1_03281).
Step 4: Sulfite <=> Hydrogen sulfide. Reaction R00858 or R00859.

## Further reactions
3-(Methylthio)propanoate => 3-(Methylthio)propanoyl-CoA. ATP + 3-(Methylthio)propanoate + CoA <=> AMP + Diphosphate + 3-(Methylthio)propanoyl-CoA (R10820, EC 6.2.1.44). Catalysed by 3-(methylthio)propionyl---CoA ligase: MPNTM1_02048.
3'-Phosphoadenylyl sulfate => Adenylyl sulfate. 3'-Phosphoadenylyl sulfate + H2O <=> Adenylyl sulfate + Orthophosphate (R00508, EC 3.1.3.7). Catalysed by bifunctional oligoribonuclease and PAP phosphatase NrnA: MPNTM1_04717.
O-Succinyl-L-homoserine + Hydrogen sulfide => Succinate + L-Homocysteine. O-Succinyl-L-homoserine + Hydrogen sulfide <=> L-Homocysteine + Succinate (R01288, EC 2.5.1.-). Catalysed by O-succinylhomoserine sulfhydrylase: metZ (MPNTM1_00711).
L-Homoserine => O-Succinyl-L-homoserine. Succinyl-CoA + L-Homoserine <=> CoA + O-Succinyl-L-homoserine (R01777, EC 2.3.1.46). Catalysed by homoserine O-acetyltransferase/O-succinyltransferase: MPNTM1_04059.

## Other genes on the map
cysT (MPNTM1_03274): sulfate/thiosulfate transport system permease protein [K02046]

## Modules complete in this genome
Assimilatory sulfate reduction, sulfate => H2S (M00176)
